Bone Marrow Failure Syndrome 3
Mus musculus, Rat Genome Database disease ontology annotations

An autosomal recessive disorder characterized by onset of pancytopenia in early childhood.

Identifier: DOID:9005307
Synonyms: BMFS3; DNAJC21-RELATED CONDITION; DNAJC21-RELATED DISORDERS
Parent terms: is a Congenital Bone Marrow Failure Syndromes
Evidence codes: ISO sequence orthology

Genes annotated directly (1):
- Dnajc21 (DnaJ heat shock protein family (Hsp40) member C21): ISO from OMIM; ISO from ClinVar PMID:16199547
